Gluconeogenesis in Amphilophus citrinellus

Class: Carbohydrate biosynthesis. Proteins placed by automatic annotation (unreviewed entries).

Member: phosphoenolpyruvate carboxykinase (GTP) (EC 4.1.1.32). Genes: ENSACIG00000024272.1 (A0A3Q0T578)
  oxaloacetate + GTP = phosphoenolpyruvate + GDP + CO2 [RHEA:10388]
  L-seryl-[protein] + GTP = O-phospho-L-seryl-[protein] + GDP + H(+) [RHEA:64020]
Member: fructose-bisphosphatase (EC 3.1.3.11). Genes: ENSACIG00000004034.1 (A0A3Q0R551), ENSACIG00000006262.1 (A0A3Q0R770), ENSACIG00000006283.1 (A0A3Q0REV7)
  beta-D-fructose 1,6-bisphosphate + H2O = beta-D-fructose 6-phosphate + phosphate [RHEA:11064]
Member: glucose-6-phosphatase (EC 3.1.3.9). Genes: ENSACIG00000013563.1 (A0A3Q0S693)
  D-glucose 6-phosphate + H2O = D-glucose + phosphate [RHEA:16689]
Member: triose-phosphate isomerase (EC 5.3.1.1); methylglyoxal synthase (EC 4.2.3.3). Genes: ENSACIG00000008681.1 (A0A3Q0RG08), ENSACIG00000012567.1 (A0A3Q0RZH5), ENSACIG00000012596.1 (A0A3Q0RZK8)
  D-glyceraldehyde 3-phosphate = dihydroxyacetone phosphate [RHEA:18585]
  dihydroxyacetone phosphate = methylglyoxal + phosphate [RHEA:17937]
Other members. Genes: ENSACIG00000008525.1 (A0A3Q0RF73), ENSACIG00000013554.1 (A0A3Q0S681), ENSACIG00000020035.1 (A0A3Q0SMX0), ENSACIG00000021847.1 (A0A3Q0SZS8), ENSACIG00000023981.1 (A0A3Q0T4B9)
